L-leucine biosynthesis in Circinella minor

Class: Amino-acid biosynthesis. Proteins placed by automatic annotation (unreviewed entries).

Sub-pathway: L-leucine from 3-methyl-2-oxobutanoate
Step 2 of 4: 3-isopropylmalate dehydratase (EC 4.2.1.33). Genes: INT45_007810 (A0A8H7RW57)
  (2R,3S)-3-isopropylmalate = (2S)-2-isopropylmalate [RHEA:32287]
Step 3 of 4: 3-isopropylmalate dehydrogenase (EC 1.1.1.85). Genes: INT45_008204 (A0A8H7S0T6)
  (2R,3S)-3-isopropylmalate + NAD(+) = 4-methyl-2-oxopentanoate + CO2 + NADH [RHEA:32271]
